GMP biosynthesis in Sphingobium indicum BiD32

Class: Purine metabolism. Proteins placed by automatic annotation (unreviewed entries).

Sub-pathway: GMP from XMP (L-Gln route)
Step 1 of 1: GMP synthase (glutamine-hydrolyzing) (EC 6.3.5.2). Genes: guaA (EBBID32_44860, N1MSE6)
  XMP + L-glutamine + ATP + H2O = GMP + L-glutamate + AMP + diphosphate + 2 H(+) [RHEA:11680]
